Organism: Paraglaciecola mesophila. Proteins placed by automatic annotation (unreviewed entries).

Member: tRNA (guanine(46)-N(7))-methyltransferase (EC 2.1.1.33). Genes: trmB (FX988_02533, A0A857JLQ9)
  guanosine(46) in tRNA + S-adenosyl-L-methionine = N(7)-methylguanosine(46) in tRNA + S-adenosyl-L-homocysteine [RHEA:42708]

Pathway: N(7)-methylguanine-tRNA biosynthesis (trna modification) in Paraglaciecola mesophila.
